Clusters of the STRING functional association network
Organism: Thalassiosira pseudonana

Exon-exon junction complex, and ISG15 antiviral mechanism: THAPSDRAFT_354, B8BYB2_THAPS, B8C092_THAPS, B8C0R2_THAPS, B8C1B0_THAPS
Regulation of mRNA splicing, via spliceosome, and RAC1 GTPase cycle: B8BU14_THAPS, B8C084_THAPS, B8C201_THAPS, B8C249_THAPS, B8LDA4_THAPS
RNA recognition motif, and Cold shock protein domain: THAPS_25320, THAPS_10774, B8BRP2_THAPS, B8BRS6_THAPS, B8BSC7_THAPS, B8BVQ4_THAPS, B8BVQ7_THAPS, B8BVT4_THAPS, B8BYM7_THAPS, B8BYT2_THAPS, B8BZF5_THAPS, B8BZY0_THAPS, B8C1C4_THAPS, B8C1S4_THAPS, B8C2M8_THAPS, B8C685_THAPS, B8CAB9_THAPS, B8CB75_THAPS, B8CBN8_THAPS, B8CCP8_THAPS, B8CDV5_THAPS, B8CE28_THAPS, B8CFX9_THAPS, B8LC97_THAPS
RNA recognition motif, and Cold shock protein domain: B8BRP2_THAPS, B8BRS6_THAPS, B8BVQ4_THAPS, B8BVQ7_THAPS, B8BVT4_THAPS, B8BYT2_THAPS, B8BZF5_THAPS, B8BZY0_THAPS, B8C1C4_THAPS, B8CAB9_THAPS, B8CBN8_THAPS, B8CCP8_THAPS, B8CDV5_THAPS, B8CE28_THAPS, B8CFX9_THAPS, B8LC97_THAPS
Cold shock protein domain, and RNA recognition motif: B8BRS6_THAPS, B8BVQ4_THAPS, B8BZF5_THAPS, B8BZY0_THAPS, B8C1C4_THAPS, B8CAB9_THAPS, B8CBN8_THAPS, B8CCP8_THAPS, B8CDV5_THAPS, B8CFX9_THAPS, B8LC97_THAPS
Mixed, incl. MUS81, winged helix domain, and Cold shock protein domain: B8BRS6_THAPS, B8BZF5_THAPS, B8CAB9_THAPS, B8CBN8_THAPS, B8CFX9_THAPS
RNA recognition motif: B8BVQ4_THAPS, B8BZY0_THAPS, B8CCP8_THAPS, B8CDV5_THAPS, B8LC97_THAPS
Mixed, incl. Exportin 1-like protein, and Importin beta family: B8BRP2_THAPS, B8BVQ7_THAPS, B8BVT4_THAPS, B8BYT2_THAPS, B8CE28_THAPS
RNA recognition motif, and Hexosyltransferase activity: THAPS_25320, THAPS_10774, B8BSC7_THAPS, B8BYM7_THAPS, B8C1S4_THAPS, B8C2M8_THAPS, B8C685_THAPS, B8CB75_THAPS
Mixed, incl. Leucine-rich repeat, typical subtype, and Leucine rich repeat: THAPS_263081, THAPS_41328, THAPS_35381, B8BQT2_THAPS, B8BRC1_THAPS, B8BRE0_THAPS, B8BS41_THAPS, B8BS42_THAPS, THAPSDRAFT_935, B8BVX6_THAPS, B8BYP8_THAPS, B8C1K6_THAPS, B8C3D7_THAPS, B8C4I4_THAPS, B8C4J3_THAPS, B8C5P1_THAPS, B8C8C8_THAPS, B8CAN0_THAPS, B8CBH2_THAPS, B8CC09_THAPS, B8CF87_THAPS, B8CG94_THAPS, B8CGE6_THAPS, B8LCN1_THAPS, B8LDC1_THAPS, B8LDV8_THAPS
Leucine-rich repeat, typical subtype, and Leucine Rich Repeat: THAPS_263081, THAPS_41328, THAPS_35381, B8BRC1_THAPS, B8BS41_THAPS, B8BS42_THAPS, THAPSDRAFT_935, B8C3D7_THAPS, B8C4I4_THAPS, B8C5P1_THAPS, B8C8C8_THAPS, B8CC09_THAPS, B8CG94_THAPS, B8CGE6_THAPS, B8LDC1_THAPS, B8LDV8_THAPS
Leucine-rich repeat, typical subtype, and Leucine rich repeat: THAPS_41328, THAPS_35381, B8BRC1_THAPS, B8BS42_THAPS, THAPSDRAFT_935, B8C4I4_THAPS, B8C5P1_THAPS, B8CC09_THAPS, B8CG94_THAPS, B8LDC1_THAPS, B8LDV8_THAPS
Leucine-rich repeat, typical subtype, and Leucine rich repeat: THAPSDRAFT_935, B8C5P1_THAPS, B8CC09_THAPS, B8CG94_THAPS, B8LDV8_THAPS
Leucine-rich repeats, typical (most populated) subfamily, and Leucine-rich repeat, typical subtype: THAPS_35381, B8BRC1_THAPS, B8BS42_THAPS, B8C4I4_THAPS, B8LDC1_THAPS
Leucine-rich repeat, typical subtype, and Receptor: B8BVX6_THAPS, B8C1K6_THAPS, B8CAN0_THAPS, B8CBH2_THAPS, B8CF87_THAPS
SNase-like, OB-fold superfamily, and Post-transcriptional gene silencing: B8BQJ7_THAPS, B8BT62_THAPS, B8BTV3_THAPS, B8BXP3_THAPS, B8LDQ3_THAPS
Mixed, incl. Nuclear transport, and SUMOylation of SUMOylation proteins: THAPS_797, THAPS_41333, THAPS_23334, B8BQ29_THAPS, B8BQE3_THAPS, B8BQS9_THAPS, B8BRP7_THAPS, B8BSW4_THAPS, B8BT32_THAPS, B8BT49_THAPS, B8BT97_THAPS, B8BU31_THAPS, B8BV27_THAPS, B8BV31_THAPS, B8BVB8_THAPS, B8BY74_THAPS, B8BYE2_THAPS, B8BZW1_THAPS, B8C038_THAPS, B8C0H0_THAPS, B8C0J3_THAPS, B8C117_THAPS, B8C129_THAPS, B8C134_THAPS, B8C1I3_THAPS, B8C1V8_THAPS, B8C2B6_THAPS, B8C2P7_THAPS, B8C3C8_THAPS, B8C5P5_THAPS, B8C602_THAPS, B8C664_THAPS, B8C6J2_THAPS, B8C7H9_THAPS, B8C8B8_THAPS, THAPSDRAFT_669, B8CAR5_THAPS, B8CAX3_THAPS, B8CBD2_THAPS, B8CC36_THAPS, B8CD06_THAPS, B8CD88_THAPS, B8CDT8_THAPS, B8CE94_THAPS, B8CEZ5_THAPS, B8CF92_THAPS, B8CF96_THAPS, B8CFS5_THAPS, B8CG63_THAPS, B8LCU2_THAPS, B8LCW5_THAPS, B8LDV4_THAPS, B8LEN1_THAPS
Nuclear transport, and Cyclophilin-type peptidyl-prolyl cis-trans isomerase: THAPS_797, THAPS_41333, THAPS_23334, B8BQ29_THAPS, B8BQE3_THAPS, B8BQS9_THAPS, B8BRP7_THAPS, B8BSW4_THAPS, B8BT32_THAPS, B8BT49_THAPS, B8BU31_THAPS, B8BV27_THAPS, B8BV31_THAPS, B8BY74_THAPS, B8BYE2_THAPS, B8BZW1_THAPS, B8C038_THAPS, B8C0H0_THAPS, B8C0J3_THAPS, B8C117_THAPS, B8C129_THAPS, B8C1I3_THAPS, B8C1V8_THAPS, B8C2B6_THAPS, B8C2P7_THAPS, B8C3C8_THAPS, B8C5P5_THAPS, B8C602_THAPS, B8C664_THAPS, B8C6J2_THAPS, B8C7H9_THAPS, B8C8B8_THAPS, THAPSDRAFT_669, B8CAR5_THAPS, B8CAX3_THAPS, B8CBD2_THAPS, B8CC36_THAPS, B8CD06_THAPS, B8CD88_THAPS, B8CDT8_THAPS, B8CE94_THAPS, B8CEZ5_THAPS, B8CFS5_THAPS, B8CG63_THAPS, B8LCW5_THAPS, B8LEN1_THAPS
Mixed, incl. Nuclear pore, and Protein of unknown function DUF3593: THAPS_797, THAPS_41333, B8BQ29_THAPS, B8BQE3_THAPS, B8BQS9_THAPS, B8BT32_THAPS, B8BT49_THAPS, B8BV27_THAPS, B8BV31_THAPS, B8BYE2_THAPS, B8BZW1_THAPS, B8C038_THAPS, B8C1I3_THAPS, B8C2B6_THAPS, B8C2P7_THAPS, B8C5P5_THAPS, B8C602_THAPS, B8C7H9_THAPS, B8C8B8_THAPS, B8CAX3_THAPS, B8CBD2_THAPS, B8CD06_THAPS, B8CDT8_THAPS, B8CE94_THAPS, B8CEZ5_THAPS, B8CFS5_THAPS
Nuclear pore, and Protein of unknown function DUF3593: THAPS_797, THAPS_41333, B8BQ29_THAPS, B8BQE3_THAPS, B8BQS9_THAPS, B8BT32_THAPS, B8BYE2_THAPS, B8BZW1_THAPS, B8C1I3_THAPS, B8C2B6_THAPS, B8C2P7_THAPS, B8C5P5_THAPS, B8C602_THAPS, B8C8B8_THAPS, B8CAX3_THAPS, B8CBD2_THAPS, B8CD06_THAPS, B8CDT8_THAPS, B8CE94_THAPS, B8CEZ5_THAPS, B8CFS5_THAPS
Structural constituent of nuclear pore, and Protein of unknown function DUF3593: THAPS_41333, B8BQ29_THAPS, B8BQE3_THAPS, B8BQS9_THAPS, B8BT32_THAPS, B8BYE2_THAPS, B8BZW1_THAPS, B8C2B6_THAPS, B8C5P5_THAPS, B8C602_THAPS, B8C8B8_THAPS, B8CBD2_THAPS, B8CD06_THAPS, B8CE94_THAPS, B8CEZ5_THAPS, B8CFS5_THAPS
Structural constituent of nuclear pore, and Protein of unknown function DUF3593: THAPS_41333, B8BQE3_THAPS, B8BT32_THAPS, B8BYE2_THAPS, B8C2B6_THAPS, B8C5P5_THAPS, B8C602_THAPS, B8C8B8_THAPS, B8CBD2_THAPS, B8CD06_THAPS, B8CE94_THAPS
Structural constituent of nuclear pore: B8BQE3_THAPS, B8BT32_THAPS, B8C2B6_THAPS, B8C5P5_THAPS, B8CBD2_THAPS
Mixed, incl. Nucleocytoplasmic carrier activity, and Ran GTPase: B8BRP7_THAPS, B8BSW4_THAPS, B8BU31_THAPS, B8C117_THAPS, B8C129_THAPS, B8C3C8_THAPS, B8C664_THAPS, THAPSDRAFT_669, B8CAR5_THAPS, B8CD88_THAPS, B8CG63_THAPS, B8LEN1_THAPS
Ran GTPase, and Exportin 1-like protein: B8BU31_THAPS, B8C117_THAPS, B8C129_THAPS, B8C3C8_THAPS, THAPSDRAFT_669, B8CAR5_THAPS
NudC family, and Spindle assembly: B8BPW1_THAPS, B8BRZ8_THAPS, B8BS48_THAPS, B8BTH4_THAPS, B8C880_THAPS, B8CEN6_THAPS
Mixed, incl. PI5P Regulates TP53 Acetylation, and Superoxide dismutase activity: THAPS_23626, THAPS_263061, B8BR20_THAPS, B8BR21_THAPS, B8BS70_THAPS, PPI1, PPI2, B8BXP6_THAPS, B8BYS3_THAPS, B8BZ65_THAPS, B8C2J5_THAPS, B8C9S8_THAPS, B8CBH8_THAPS, B8CDP4_THAPS, B8CEA3_THAPS, B8LCS5_THAPS
Mixed, incl. Superoxide dismutase activity, and Sucrose-6F-phosphate phosphohydrolase: THAPS_23626, THAPS_263061, B8BR20_THAPS, B8BR21_THAPS, B8BS70_THAPS, PPI2, B8BXP6_THAPS, B8BYS3_THAPS, B8C2J5_THAPS, B8CBH8_THAPS
Manganese/iron superoxide dismutase, C-terminal, and Endoribonuclease YbeY: B8BR20_THAPS, B8BS70_THAPS, B8BXP6_THAPS, B8C2J5_THAPS, B8CBH8_THAPS
PI5P Regulates TP53 Acetylation, and Cyclophilin-type peptidyl-prolyl cis-trans isomerase: PPI1, B8BZ65_THAPS, B8C9S8_THAPS, B8CDP4_THAPS, B8CEA3_THAPS, B8LCS5_THAPS
Chromatin assembly, and Importin-beta N-terminal domain: THAPS_35372, B8BQU1_THAPS, B8BRD7_THAPS, B8BTC2_THAPS, B8BTW7_THAPS, B8BW49_THAPS, B8C1X0_THAPS, B8C1Y1_THAPS, B8C4R8_THAPS, B8CEJ2_THAPS, B8CF99_THAPS
Mixed, incl. CAF-1 complex, and DNA replication-dependent chromatin assembly: THAPS_35372, B8BRD7_THAPS, B8BTC2_THAPS, B8BW49_THAPS, B8C4R8_THAPS, B8CF99_THAPS
Mixed, incl. Negative regulation of translation, and Peptidyl-histidine modification: THAPS_10811, THAPS_20268, THAPS_25380, THAPS_25395, THAPS_35230, THAPS_23386, THAPS_7123, THAPS_6705, B8BQI6_THAPS, B8BQN6_THAPS, B8BQV8_THAPS, B8BRA4_THAPS, B8BRG5_THAPS, THAPSDRAFT_988, B8BTD8_THAPS, B8BU69_THAPS, B8BVX8_THAPS, B8BW33_THAPS, B8BWG3_THAPS, B8BXA5_THAPS, B8BXB1_THAPS, B8BXU6_THAPS, B8BZH1_THAPS, B8C015_THAPS, B8C1I7_THAPS, B8C2W9_THAPS, B8C4H4_THAPS, CDP1, B8C6G2_THAPS, B8C6X4_THAPS, B8C7V3_THAPS, B8C9Q0_THAPS, B8CAW0_THAPS, B8CC48_THAPS, B8CC81_THAPS, B8CCE8_THAPS, B8CDW6_THAPS, B8CE67_THAPS, B8CE83_THAPS, pabA, B8LDC2_THAPS, B8LDE2_THAPS
Mixed, incl. Negative regulation of translation, and RutC-like superfamily: THAPS_10811, THAPS_20268, THAPS_25380, THAPS_25395, THAPS_35230, THAPS_23386, THAPS_7123, THAPS_6705, B8BQI6_THAPS, B8BQV8_THAPS, B8BRA4_THAPS, B8BRG5_THAPS, THAPSDRAFT_988, B8BTD8_THAPS, B8BU69_THAPS, B8BVX8_THAPS, B8BW33_THAPS, B8BXA5_THAPS, B8BXB1_THAPS, B8BXU6_THAPS, B8C1I7_THAPS, B8C2W9_THAPS, B8C4H4_THAPS, CDP1, B8C6X4_THAPS, B8C9Q0_THAPS, B8CAW0_THAPS, B8CC81_THAPS, B8CCE8_THAPS, B8CDW6_THAPS, B8CE67_THAPS, B8CE83_THAPS, pabA, B8LDC2_THAPS, B8LDE2_THAPS
Mixed, incl. TP53 regulates transcription of additional cell cycle genes whose exact role in the p53 pathway remain uncertain, and poly(A)-specific ribonuclease activity: THAPS_10811, THAPS_20268, THAPS_25380, THAPS_25395, THAPS_35230, THAPS_7123, B8BQI6_THAPS, B8BQV8_THAPS, B8BRA4_THAPS, THAPSDRAFT_988, B8BTD8_THAPS, B8BVX8_THAPS, B8BW33_THAPS, B8BXA5_THAPS, B8BXB1_THAPS, B8BXU6_THAPS, B8C1I7_THAPS, B8C2W9_THAPS, B8C4H4_THAPS, CDP1, B8C6X4_THAPS, B8C9Q0_THAPS, B8CAW0_THAPS, B8CC81_THAPS, B8CCE8_THAPS, B8CE67_THAPS, pabA, B8LDC2_THAPS
TP53 regulates transcription of additional cell cycle genes whose exact role in the p53 pathway remain uncertain, and poly(A)-specific ribonuclease activity: THAPS_10811, THAPS_20268, THAPS_25380, B8BQI6_THAPS, THAPSDRAFT_988, B8BW33_THAPS, B8BXA5_THAPS, B8BXB1_THAPS, B8BXU6_THAPS, B8C1I7_THAPS, B8C4H4_THAPS, CDP1, B8CC81_THAPS, B8CE67_THAPS, B8LDC2_THAPS
TP53 regulates transcription of additional cell cycle genes whose exact role in the p53 pathway remain uncertain, and poly(A)-specific ribonuclease activity: THAPS_10811, THAPS_20268, B8BQI6_THAPS, B8BXA5_THAPS, B8BXB1_THAPS, B8BXU6_THAPS, B8C4H4_THAPS, CDP1, B8CC81_THAPS, B8CE67_THAPS
TP53 regulates transcription of additional cell cycle genes whose exact role in the p53 pathway remain uncertain: THAPS_20268, B8BQI6_THAPS, B8BXU6_THAPS, CDP1, B8CE67_THAPS
Mixed, incl. Exonuclease, RNase T/DNA polymerase III, and PAN complex: THAPS_25395, THAPS_35230, THAPS_7123, B8BRA4_THAPS, B8BVX8_THAPS, B8C2W9_THAPS, B8C6X4_THAPS, B8C9Q0_THAPS, B8CCE8_THAPS, pabA
Exonuclease domain in DNA-polymerase alpha and epsilon chain, ribonuclease T and other exonucleases, and PAN complex: THAPS_7123, B8C2W9_THAPS, B8C9Q0_THAPS, B8CCE8_THAPS, pabA
